One subsystem of EMBL GEMs Brevundimonas naejangsanensis B1, a genome-scale metabolic model of Brevundimonas naejangsanensis B1: 78 reactions and 39 genes.
The model file names no subsystems; reactions are grouped by the subsystem or pathway that their identifiers have in BiGG, VMH, KEGG or MetaCyc, so a group may be only a fragment of its pathway.

1. Adenylate kinase, EC 2.7.4.3
   AMP + ATP ⇌ 2 ADP  (cytosol)
   Genes: WP_024353163.1

2. Adentylate kinase (GTP), EC 2.7.4.4
   AMP + GTP ⇌ ADP + GDP  (cytosol)
   Genes: WP_024353163.1

3. Adenylate cyclase, EC 4.6.1.1
   ATP → CAMP + Diphosphate  (cytosol)

4. 3',5'-cyclic-nucleotide phosphodiesterase, EC 3.1.4.53
   CAMP + H2O → AMP + H+  (cytosol)
   Genes: WP_025978464.1

5. ADPribose diphosphatase, EC 3.6.1.13
   ADPribose + H2O → AMP + 2 H+ + Alpha-D-Ribose 5-phosphate  (cytosol)
   Genes: WP_025977175.1 or WP_025977570.1 or WP_025978600.1

6. AMP nucleosidase, EC 3.2.2.4
   AMP + H2O → Adenine + Alpha-D-Ribose 5-phosphate  (cytosol)
   Genes: WP_025978029.1

7. Adenine phosphoribosyltransferase, EC 2.4.2.8
   Adenine + 5-Phospho-alpha-D-ribose 1-diphosphate → AMP + Diphosphate  (cytosol)
   Genes: WP_025976649.1

8. Purine-nucleoside phosphorylase (Deoxyadenosine), EC 2.4.2.1
   Deoxyadenosine + Phosphate ⇌ 2-Deoxy-D-ribose 1-phosphate + Adenine  (cytosol)

9. Deoxyuridine phosphorylase, EC 2.4.2.4
   Deoxyuridine + Phosphate ⇌ 2-Deoxy-D-ribose 1-phosphate + Uracil  (cytosol)

10. Purine-nucleoside phosphorylase (Deoxyinosine), EC 2.4.2.4
   Deoxyinosine + Phosphate ⇌ 2-Deoxy-D-ribose 1-phosphate + Hypoxanthine  (cytosol)

11. Hypoxanthine phosphoribosyltransferase (Hypoxanthine), EC 2.4.2.8
   Hypoxanthine + 5-Phospho-alpha-D-ribose 1-diphosphate → IMP + Diphosphate  (cytosol)
   Genes: WP_025976649.1

12. 5'-nucleotidase (IMP), EC 3.1.3.5
   H2O + IMP → Inosine + Phosphate  (cytosol)
   Genes: WP_025977116.1

13. Inosine hydrolase, EC 3.2.2.8
   H2O + Inosine → Hypoxanthine + D-Ribose  (cytosol)
   Genes: WP_025978561.1

14. ATP amine hydrolysis (spontaneous), EC 3.5.4.18
   ATP + H+ + H2O → ITP + Ammonium  (cytosol)
   Genes: none (spontaneous)

15. Adentylate kinase (ITP)
   AMP + ITP ⇌ ADP + IDP  (cytosol)
   Genes: WP_024353163.1

16. Nucleoside triphosphate pyrophosphorylase (itp), EC 3.6.1.8
   H2O + ITP → H+ + IMP + Diphosphate  (cytosol)
   Genes: WP_025976477.1

17. Cytosine deaminase, EC 3.5.4.1
   Cytosine + H+ + H2O → Ammonium + Uracil  (cytosol)
   Genes: WP_025977200.1

18. Cytidylate kinase (CMP), EC 2.7.4.25
   ATP + CMP ⇌ ADP + CDP  (cytosol)
   Genes: WP_025977936.1

19. Nucleoside-diphosphate kinase (ATP:CDP), EC 2.7.4.6
   ATP + CDP ⇌ ADP + CTP  (cytosol)
   Genes: WP_025976727.1

20. Nucleoside triphosphate pyrophosphorylase (ctp), EC 3.6.1.8
   CTP + H2O → CMP + H+ + Diphosphate  (cytosol)
   Genes: WP_025976590.1 or WP_025976922.1 or WP_025976992.1

21. Ribonucleoside-diphosphate reductase (CDP), EC 1.17.4.1
   CDP + Reduced thioredoxin → DCDP + H2O + Oxidized thioredoxin  (cytosol)
   Genes: WP_025976451.1 or WP_025978019.1

22. Cytidylate kinase (dCMP), EC 2.7.4.25
   ATP + DCMP ⇌ ADP + DCDP  (cytosol)
   Genes: WP_025977936.1

23. Nucleoside-diphosphate kinase (ATP:dCDP), EC 2.7.4.6
   ATP + DCDP ⇌ ADP + DCTP  (cytosol)
   Genes: WP_025976727.1

24. Nucleoside triphosphate pyrophosphorylase (dctp), EC 3.6.1.65
   DCTP + H2O → DCMP + H+ + Diphosphate  (cytosol)
   Genes: WP_025976590.1 or WP_025976922.1 or WP_025976992.1

25. 5'-nucleotidase (dCMP), EC 3.1.3.89
   DCMP + H2O → Deoxycytidine + Phosphate  (cytosol)
   Genes: WP_025977116.1

26. Diguanylate cyclase
   2 GTP → 2 Diphosphate + Cyclic diguanosine monophosphate  (cytosol)
   Genes: WP_024353526.1 or WP_025976253.1 or WP_025977132.1 or WP_025977586.1 or WP_025978002.1 or WP_025978168.1 or WP_025978179.1 or WP_025978361.1 or WP_025978464.1 or WP_082891521.1

27. GTP amine hydrolysis (spontaneous)
   GTP + H+ + H2O → Ammonium + XTP  (cytosol)
   Genes: none (spontaneous)

28. Nucleoside triphosphate pyrophosphorylase (xtp), EC 3.6.1.66
   H2O + XTP → H+ + Diphosphate + Xanthosine 5'-phosphate  (cytosol)
   Genes: WP_025976477.1

29. 5'-nucleotidase (XMP), EC 3.1.3.5
   H2O + Xanthosine 5'-phosphate → Phosphate + Xanthosine  (cytosol)
   Genes: WP_025977116.1

30. Xanthosine hydrolase, EC 3.2.2.1
   H2O + Xanthosine → D-Ribose + Xanthine  (cytosol)
   Genes: WP_025978561.1

31. Xanthine phosphoribosyltransferase, EC 2.4.2.8
   5-Phospho-alpha-D-ribose 1-diphosphate + Xanthine → Diphosphate + Xanthosine 5'-phosphate  (cytosol)
   Genes: WP_025976649.1

32. Guanine deaminase, EC 3.5.4.3
   Guanine + H+ + H2O → Ammonium + Xanthine  (cytosol)
   Genes: WP_025976712.1

33. Guanine phosphoribosyltransferase, EC 2.4.2.8
   Guanine + 5-Phospho-alpha-D-ribose 1-diphosphate → GMP + Diphosphate  (cytosol)
   Genes: WP_025976649.1

34. Guanylate kinase (GMP:ATP), EC 2.7.4.8
   ATP + GMP ⇌ ADP + GDP  (cytosol)
   Genes: WP_025976711.1

35. 5'-nucleotidase (GMP), EC 3.1.3.5
   GMP + H2O → Guanosine + Phosphate  (cytosol)
   Genes: WP_025977116.1

36. Linear diguanylate phosphodiesterase
   H2O + 5-Phosphoguanylyl(3->5)guanosine → 2 GMP + H+  (cytosol)

37. Nucleoside-diphosphate kinase (ATP:GDP), EC 2.7.4.6
   ATP + GDP ⇌ ADP + GTP  (cytosol)
   Genes: WP_025976727.1

38. Nucleoside-diphosphate kinase (ATP:UDP), EC 2.7.4.6
   ATP + UDP ⇌ ADP + UTP  (cytosol)
   Genes: WP_025976727.1

39. Nucleoside triphosphate pyrophosphorylase (utp), EC 3.6.1.8
   H2O + UTP → H+ + Diphosphate + UMP  (cytosol)
   Genes: WP_025976992.1

40. 5'-nucleotidase (UMP), EC 3.1.3.5
   H2O + UMP → Phosphate + Uridine  (cytosol)
   Genes: WP_025977116.1

41. Uridine kinase  ATPUridine, EC 2.7.1.48
   ATP + Uridine → ADP + H+ + UMP  (cytosol)
   Genes: WP_025977187.1

42. UMP kinase, EC 2.7.4.4
   ATP + UMP ⇌ ADP + UDP  (cytosol)
   Genes: WP_024352572.1 or WP_025977936.1

43. Uridine kinase (GTP:Uridine), EC 2.7.1.48
   GTP + Uridine → GDP + H+ + UMP  (cytosol)
   Genes: WP_025977187.1

44. Nicotinate-nucleotide adenylyltransferase, EC 2.7.7.18
   ATP + H+ + Nicotinate D-ribonucleotide ⇌ Deamino-NAD+ + Diphosphate  (cytosol)
   Genes: WP_035302174.1

45. 5'-nucleotidase (CMP), EC 3.1.3.91
   CMP + H2O → Cytidine + Phosphate  (cytosol)
   Genes: WP_025977116.1

46. ATP:cytidine 5'-phosphotransferase, EC 2.7.1.48
   ATP + Cytidine → ADP + CMP + H+  (cytosol)
   Genes: WP_025977187.1

47. Cytidine kinase (GTP), EC 2.7.1.48
   Cytidine + GTP → CMP + GDP + H+  (cytosol)
   Genes: WP_025977187.1

48. 5'-nucleotidase (AMP), EC 3.1.3.5
   AMP + H2O → Adenosine + Phosphate  (cytosol)
   Genes: WP_025977116.1

49. Adenosine deaminase, EC 3.5.4.4
   Adenosine + H+ + H2O → Inosine + Ammonium  (cytosol)
   Genes: WP_025978373.1

50. Adenosine kinase, EC 2.7.1.74
   Adenosine + ATP → ADP + AMP + H+  (cytosol)
   Genes: WP_024353163.1 or WP_025976392.1

51. Nucleoside triphosphate pyrophosphorylase (gtp), EC 3.6.1.8
   GTP + H2O → GMP + H+ + Diphosphate  (cytosol)
   Genes: WP_025976992.1

52. Nucleoside triphosphate pyrophosphorylase (atp), EC 3.6.1.8
   ATP + H2O → AMP + H+ + Diphosphate  (cytosol)
   Genes: WP_025976992.1

53. Ribonucleoside-diphosphate reductase (ADP), EC 1.17.4.1
   ADP + Reduced thioredoxin → DADP + H2O + Oxidized thioredoxin  (cytosol)
   Genes: WP_025976451.1 or WP_025978019.1

54. Deoxyadenylate kinase, EC 2.7.4.3
   ATP + DAMP ⇌ ADP + DADP  (cytosol)
   Genes: WP_024353163.1 or WP_025978074.1

55. Nucleoside-diphosphate kinase (ATP:dADP), EC 2.7.4.6
   ATP + DADP ⇌ ADP + DATP  (cytosol)
   Genes: WP_025976727.1

56. DATP amine hydrolysis (spontaneous)
   DATP + H+ + H2O → DITP + Ammonium  (cytosol)
   Genes: none (spontaneous)

57. Nucleoside triphosphate pyrophosphorylase (ditp), EC 3.6.1.66
   DITP + H2O → DIMP + H+ + Diphosphate  (cytosol)
   Genes: WP_025976477.1

58. 5'-nucleotidase (dIMP)
   DIMP + H2O → Deoxyinosine + Phosphate  (cytosol)
   Genes: WP_025977116.1

59. Nucleoside triphosphate pyrophosphorylase (datp), EC 3.6.1.19
   DATP + H2O → DAMP + H+ + Diphosphate  (cytosol)
   Genes: WP_025976992.1

60. 5'-nucleotidase (dAMP), EC 3.1.3.89
   DAMP + H2O → Deoxyadenosine + Phosphate  (cytosol)
   Genes: WP_025977116.1

61. Deoxyadenosine deaminase, EC 3.5.4.4
   Deoxyadenosine + H+ + H2O → Deoxyinosine + Ammonium  (cytosol)
   Genes: WP_025978373.1

62. Ribonucleoside-diphosphate reductase (GDP), EC 1.17.4.1
   GDP + Reduced thioredoxin → DGDP + H2O + Oxidized thioredoxin  (cytosol)
   Genes: WP_025976451.1 or WP_025978019.1

63. Deoxyguanylate kinase (dGMP:ATP), EC 2.7.4.8
   ATP + DGMP ⇌ ADP + DGDP  (cytosol)
   Genes: WP_025976711.1

64. Nucleoside-diphosphate kinase (ATP:dGDP), EC 2.7.4.6
   ATP + DGDP ⇌ ADP + DGTP  (cytosol)
   Genes: WP_025976727.1

65. Nucleoside triphosphate pyrophosphorylase (dgtp), EC 3.6.1.19
   DGTP + H2O → DGMP + H+ + Diphosphate  (cytosol)
   Genes: WP_025976992.1

66. 5'-nucleotidase (dGMP), EC 3.1.3.89
   DGMP + H2O → Deoxyguanosine + Phosphate  (cytosol)
   Genes: WP_025977116.1

67. Nucleoside triphosphate tripolyhydrolase, EC 3.1.5.1
   DGTP + H2O → Deoxyguanosine + Inorganic triphosphate  (cytosol)
   Genes: WP_025978389.1

68. Ribonucleoside-diphosphate reductase (UDP), EC 1.17.4.1
   Reduced thioredoxin + UDP → DUDP + H2O + Oxidized thioredoxin  (cytosol)
   Genes: WP_025976451.1 or WP_025978019.1

69. Nucleoside-diphosphate kinase (ATP:dUDP), EC 2.7.4.6
   ATP + DUDP ⇌ ADP + DUTP  (cytosol)
   Genes: WP_025976727.1

70. DUTP diphosphatase, EC 3.6.1.23
   DUTP + H2O → DUMP + H+ + Diphosphate  (cytosol)
   Genes: WP_025976346.1

71. 5'-nucleotidase (dUMP), EC 3.1.3.89
   DUMP + H2O → Deoxyuridine + Phosphate  (cytosol)
   Genes: WP_025977116.1

72. Deoxyuridine kinase (ATP:Deoxyuridine), EC 2.7.1.21
   ATP + Deoxyuridine → ADP + DUMP + H+  (cytosol)

73. Thymidylate synthase, EC 2.1.1.45
   DUMP + 5,10-Methylenetetrahydrofolate → 7,8-Dihydrofolate + DTMP  (cytosol)
   Genes: WP_025977472.1

74. DTMP kinase, EC 2.7.4.9
   ATP + DTMP ⇌ ADP + DTDP  (cytosol)
   Genes: WP_025977228.1

75. Nucleoside-diphosphate kinase (ATP:dTDP), EC 2.7.4.6
   ATP + DTDP ⇌ ADP + DTTP  (cytosol)
   Genes: WP_025976727.1

76. Nucleoside triphosphate pyrophosphorylase (dttp), EC 3.6.1.19
   DTTP + H2O → DTMP + H+ + Diphosphate  (cytosol)
   Genes: WP_025976992.1

77. 5'-nucleotidase (dTMP), EC 3.1.3.89
   DTMP + H2O → Phosphate + Thymidine  (cytosol)
   Genes: WP_025977116.1

78. Thymidine kinase (ATP:thymidine), EC 2.7.1.21
   ATP + Thymidine → ADP + DTMP + H+  (cytosol)

Genes: WP_025978373.1, WP_024353163.1, WP_025976392.1, WP_025977175.1, WP_025977570.1, WP_025978600.1, WP_025976649.1, WP_025978029.1, WP_025977200.1, WP_025977187.1, WP_025977936.1, WP_025978074.1, WP_025976711.1, WP_024353526.1, WP_025976253.1, WP_025977132.1, WP_025977586.1, WP_025978002.1, WP_025978168.1, WP_025978179.1, WP_025978361.1, WP_025978464.1, WP_082891521.1, WP_025977228.1, WP_025976346.1, WP_025976712.1, WP_025978561.1, WP_025976727.1, WP_035302174.1, WP_025977116.1, WP_025976992.1, WP_025976477.1, WP_025976590.1, WP_025976922.1, WP_025978389.1, WP_025976451.1, WP_025978019.1, WP_025977472.1, WP_024352572.1

Subsystem: Nucleotide Salvage Pathway